NAD(+) biosynthesis in Methylomicrobium album BG8

Class: Cofactor biosynthesis. Proteins placed by automatic annotation (unreviewed entries).

Sub-pathway: iminoaspartate from L-aspartate (oxidase route)
Step 1 of 1: L-aspartate oxidase (EC 1.4.3.16). Genes: Metal_3804 (H8GID5)
  L-aspartate + O2 = iminosuccinate + H2O2 [RHEA:25876]

Sub-pathway: nicotinate D-ribonucleotide from nicotinate
Step 1 of 1: nicotinate phosphoribosyltransferase (EC 6.3.4.21). Genes: Metal_3549 (H8GGB7)
  5-phospho-alpha-D-ribose 1-diphosphate + nicotinate + ATP + H2O = nicotinate beta-D-ribonucleotide + ADP + phosphate + diphosphate [RHEA:36163]

Sub-pathway: quinolinate from iminoaspartate
Step 1 of 1: quinolinate synthase (EC 2.5.1.72). Genes: nadA (Metal_3783, H8GIB5)
  iminosuccinate + dihydroxyacetone phosphate = quinolinate + phosphate + 2 H2O + H(+) [RHEA:25888]

Sub-pathway: nicotinate D-ribonucleotide from quinolinate
Step 1 of 1: nicotinate-nucleotide diphosphorylase (carboxylating) (EC 2.4.2.19). Genes: Metal_3552 (H8GGC0)
  nicotinate beta-D-ribonucleotide + CO2 + diphosphate = quinolinate + 5-phospho-alpha-D-ribose 1-diphosphate + 2 H(+) [RHEA:12733]

Sub-pathway: deamido-NAD(+) from nicotinate D-ribonucleotide
Step 1 of 1: nicotinate-nucleotide adenylyltransferase (EC 2.7.7.18). Genes: nadD (Metal_2666, H8GJL4)
  nicotinate beta-D-ribonucleotide + ATP + H(+) = deamido-NAD(+) + diphosphate [RHEA:22860]

Sub-pathway: NAD(+) from deamido-NAD(+) (L-Gln route)
Step 1 of 1: NAD(+) synthase (glutamine-hydrolyzing) (EC 6.3.5.1). Genes: nadE (Metal_3663, H8GH35)
  deamido-NAD(+) + L-glutamine + ATP + H2O = L-glutamate + AMP + diphosphate + NAD(+) + H(+) [RHEA:24384]
